L-cysteine biosynthesis in Nocardioides marmoriginsengisoli

Class: Amino-acid biosynthesis. Proteins placed by automatic annotation (unreviewed entries).

Sub-pathway: L-cysteine from L-homocysteine and L-serine
Step 1 of 2: cystathionine beta-synthase (EC 4.2.1.22). Genes: EFK50_18075 (A0A3N0CDF4)
  L-homocysteine + L-serine = L,L-cystathionine + H2O [RHEA:10112]
